Mismatch repair - Curtobacterium flaccumfaciens pv. flaccumfaciens P990
KEGG pathway cqf03430
Organism: Curtobacterium flaccumfaciens pv. flaccumfaciens P990 (Prokaryotes > Bacteria > Actinomycetota > Curtobacterium)
The steps and any description are KEGG's general ones. This genome's genes are matched to them by orthology.
Class: Genetic Information Processing > Replication and repair

Genes:
- GBG65_05130: UvrD-helicase domain-containing protein [K03657; EC 5.6.2.4]
- GBG65_11660: ATP-dependent helicase [K03657; EC 5.6.2.4]
- GBG65_11675: ATP-dependent helicase [K03657; EC 5.6.2.4]
- GBG65_11165: exodeoxyribonuclease VII large subunit [K03601; EC 3.1.11.6]
- GBG65_11160: exodeoxyribonuclease VII small subunit [K03602; EC 3.1.11.6]
- GBG65_06695: single-stranded DNA-binding protein [K03111]
- GBG65_20300: single-stranded DNA-binding protein [K03111]
- dnaE (GBG65_17540): DNA polymerase III subunit alpha [K02337; EC 2.7.7.7]
- dnaN (GBG65_06780): DNA polymerase III subunit beta [K02338; EC 2.7.7.7]
- GBG65_17410: DNA polymerase III subunit delta [K02340; EC 2.7.7.7]
- GBG65_00830: DNA polymerase III subunit delta' [K02341; EC 2.7.7.7]
- GBG65_11310: DNA polymerase III subunit epsilon [K02342; EC 2.7.7.7]
- GBG65_15255: 3'-5' exonuclease [K02342; EC 2.7.7.7]
- ligA (GBG65_11815): NAD-dependent DNA ligase LigA [K01972; EC 6.5.1.2]
